L-methionine biosynthesis via de novo pathway in Thermobacillus composti KWC4

Class: Amino-acid biosynthesis. Proteins placed by automatic annotation (unreviewed entries).

Sub-pathway: L-homoserine from L-aspartate
Step 1 of 3: aspartate kinase (EC 2.7.2.4). Genes: Theco_1990 (L0EE75), Theco_2044 (L0EEQ0)
  L-aspartate + ATP = 4-phospho-L-aspartate + ADP [RHEA:23776]
Step 2 of 3: aspartate-semialdehyde dehydrogenase (EC 1.2.1.11). Genes: asd (Theco_2045, L0EED5)
  L-aspartate 4-semialdehyde + phosphate + NADP(+) = 4-phospho-L-aspartate + NADPH + H(+) [RHEA:24284]
Step 3 of 3: homoserine dehydrogenase (EC 1.1.1.3). Genes: Theco_2531 (L0EFP9)
  L-homoserine + NADP(+) = L-aspartate 4-semialdehyde + NADPH + H(+) [RHEA:15761]

Sub-pathway: L-methionine from L-homocysteine (MetE route)
Step 1 of 1: 5-methyltetrahydropteroyltriglutamate--homocysteine S-methyltransferase (EC 2.1.1.14). Genes: metE (Theco_2464, L0EG13)
  5-methyltetrahydropteroyltri-L-glutamate + L-homocysteine = tetrahydropteroyltri-L-glutamate + L-methionine [RHEA:21196]

Sub-pathway: L-methionine from L-homocysteine (MetH route)
Step 1 of 1: methionine synthase (EC 2.1.1.13). Genes: Theco_1742 (L0EE38)
  (6S)-5-methyl-5,6,7,8-tetrahydrofolate + L-homocysteine = (6S)-5,6,7,8-tetrahydrofolate + L-methionine [RHEA:11172]

Sub-pathway: O-acetyl-L-homoserine from L-homoserine
Step 1 of 1: homoserine O-acetyltransferase (EC 2.3.1.31). Genes: metAA (Theco_2713, L0EEU9)
  L-homoserine + acetyl-CoA = O-acetyl-L-homoserine + CoA [RHEA:13701]
